Protein biosynthesis > aminoacyl-tRNA synthetase activities > tyrosine-tRNA ligase
Anthoceros agrestis, MapMan bin assignment (PLAZA 5.0)

Identifier: 17.2.21
Parent bin: Protein biosynthesis > aminoacyl-tRNA synthetase activities

Genes assigned to this bin (3):
- AagrBONN_evm.TU.Sc2ySwM_228.3911
- AagrBONN_evm.TU.Sc2ySwM_368.2209
- AagrBONN_evm.TU.Sc2ySwM_368.429
